A KEGG organism pathway
Organism: Bemisia tabaci (sweet potato whitefly) (Eukaryotes > Animals > Insects > other Insecta)
The steps and any description are KEGG's general ones. This genome's genes are matched to them by orthology.

Reaction sequence 1:
1. Propanoyl-CoA <=> Propenoyl-CoA. Electron-transferring flavoprotein + Propanoyl-CoA <=> Reduced electron-transferring flavoprotein + Propenoyl-CoA (R04432, EC 1.3.8.1). Catalysed by butyryl-CoA dehydrogenase: Arc42 (109039783). Alternatively: Propanoyl-CoA + Oxygen <=> Propenoyl-CoA + Hydrogen peroxide (R12356, EC 1.3.3.6). Catalysed by acyl-CoA oxidase: 109035125, 109036669, ACOX1 (109038660).
2. Propenoyl-CoA <=> 3-Hydroxypropionyl-CoA. 3-Hydroxypropionyl-CoA <=> Propenoyl-CoA + H2O (R03045, EC 4.2.1.17). Catalysed by enoyl-CoA hydratase: 109038129; enoyl-CoA hydratase / long-chain 3-hydroxyacyl-CoA dehydrogenase: 109036133.
3. 3-Hydroxypropionyl-CoA <=> 3-Hydroxypropanoate. 3-Hydroxypropanoate + CoA <=> 3-Hydroxypropionyl-CoA + H2O (R03158, EC 3.1.2.4). Catalysed by 3-hydroxyisobutyryl-CoA hydrolase: Hibch (109039476).
4. 3-Hydroxypropanoate <=> 3-Oxopropanoate. 3-Hydroxypropanoate + NAD+ <=> 3-Oxopropanoate + NADH + H+ (R01608, EC 1.1.1.59). Catalysed by 3-hydroxyisobutyrate/3-hydroxypropionate dehydrogenase: 109036117.
5. 3-Oxopropanoate => Acetyl-CoA. 3-Oxopropanoate + CoA + NAD+ <=> Acetyl-CoA + CO2 + NADH + H+ (R00705, EC 1.2.1.18, 1.2.1.27). Catalysed by malonate-semialdehyde dehydrogenase (acetylating) / methylmalonate-semialdehyde dehydrogenase: 109035339. Alternatively: 3-Oxopropanoate + CoA + NADP+ <=> Acetyl-CoA + CO2 + NADPH + H+ (R00706, EC 1.2.1.18). Catalysed by malonate-semialdehyde dehydrogenase (acetylating) / methylmalonate-semialdehyde dehydrogenase: 109035339.

Reaction sequence 2:
1. Uracil <=> 5,6-Dihydrouracil. 5,6-Dihydrouracil + NADP+ <=> Uracil + NADPH + H+ (R00978, EC 1.3.1.2). Catalysed by dihydropyrimidine dehydrogenase (NADP+): su(r) (109030148).
2. 5,6-Dihydrouracil <=> 3-Ureidopropionate. 5,6-Dihydrouracil + H2O <=> 3-Ureidopropionate (R02269, EC 3.5.2.2). Catalysed by dihydropyrimidinase: CRMP (109034435).
3. 3-Ureidopropionate <=> beta-Alanine. 3-Ureidopropionate + H2O <=> beta-Alanine + CO2 + Ammonia (R00905, EC 3.5.1.6). Catalysed by beta-ureidopropionase: pyd3 (109043677).
4. New starting compound: Thymine => (R)-5,6-Dihydrothymine. (R)-5,6-Dihydrothymine + NADP+ <=> Thymine + NADPH + H+ (R01415, EC 1.3.1.2). Catalysed by dihydropyrimidine dehydrogenase (NADP+): su(r).
5. (R)-5,6-Dihydrothymine => (R)-3-Ureidoisobutyrate. (R)-5,6-Dihydrothymine + H2O <=> (R)-3-Ureidoisobutyrate (R03055, EC 3.5.2.2). Catalysed by dihydropyrimidinase: CRMP.
6. (R)-3-Ureidoisobutyrate => (R)-3-Amino-2-methylpropanoate. (R)-3-Ureidoisobutyrate + H2O <=> (R)-3-Amino-2-methylpropanoate + CO2 + Ammonia (R04666, EC 3.5.1.6). Catalysed by beta-ureidopropionase: pyd3.

Further reactions:
* beta-Alanine <=> 3-Oxopropanoate. beta-Alanine + 2-Oxoglutarate <=> 3-Oxopropanoate + L-Glutamate (R00908, EC 2.6.1.19). Catalysed by 4-aminobutyrate aminotransferase / (S)-3-amino-2-methylpropionate transaminase: Gabat (109043211).
* Carnosine => beta-Alanine + L-Histidine. Carnosine + H2O <=> beta-Alanine + L-Histidine (R01166, EC 3.4.13.18). Catalysed by cytosolic nonspecific dipeptidase: Cndp2 (109044429).
* L-Aspartate => beta-Alanine. L-Aspartate <=> beta-Alanine + CO2 (R00489, EC 4.1.1.11, 4.1.1.15). Catalysed by glutamate decarboxylase: Gad1 (109040057); sulfinoalanine decarboxylase / aspartate 1-decarboxylase: b (109043651).
* Malonyl-CoA => Acetyl-CoA. Malonyl-CoA <=> Acetyl-CoA + CO2 (R00233, EC 4.1.1.9). Catalysed by malonyl-CoA decarboxylase: 109040127.
* Spermine => Spermidine + 3-Aminopropanal. Spermine + Oxygen + H2O <=> Spermidine + 3-Aminopropanal + Hydrogen peroxide (R09076, EC 1.5.3.16). Catalysed by spermine oxidase: 109034642, 109037011.
* 3-Aminopropanal => beta-Alanine. 3-Aminopropanal + NAD+ + H2O <=> beta-Alanine + NADH + H+ (R00904, EC 1.2.1.3). Catalysed by aldehyde dehydrogenase (NAD+): Aldh (109029907), 109030736; aldehyde dehydrogenase family 7 member A1: Aldh7A1 (109031859).
* 4-Aminobutyraldehyde => 4-Aminobutanoate. 4-Aminobutyraldehyde + NAD+ + H2O <=> 4-Aminobutanoate + NADH + H+ (R02549, EC 1.2.1.3). Catalysed by aldehyde dehydrogenase (NAD+): Aldh, 109030736; aldehyde dehydrogenase family 7 member A1: Aldh7A1.

The pathway described above: beta-Alanine metabolism - Bemisia tabaci (sweet potato whitefly)
KEGG pathway btab00410
Class: Metabolism > Metabolism of other amino acids

Modules complete in this genome:
* Pyrimidine degradation, uracil => beta-alanine, thymine => 3-aminoisobutanoate (M00046)
* Malonate semialdehyde pathway, propanoyl-CoA => acetyl-CoA (M00013)
